# Benzoate degradation - Parasphingopyxis algicola
KEGG pathway palg00362
Organism: Parasphingopyxis algicola (Prokaryotes > Bacteria > Alphaproteobacteria > Parasphingopyxis)
Derived from the reference map by orthology, which does not show that the pathway is active here.
Class: Metabolism > Xenobiotics biodegradation and metabolism

## Catechol ortho-cleavage, catechol => 3-oxoadipate (module M00568, complete in this genome)
Step 1: Catechol => cis,cis-Muconate. Catechol + Oxygen <=> cis,cis-Muconate (R00817, EC 1.13.11.1). Catalysed by catechol 1,2-dioxygenase: HFP57_08470.
Step 2: cis,cis-Muconate <=> (S)-5-Oxo-2,5-dihydrofuran-2-acetate (R06989, EC 5.5.1.1). Catalysed by muconate cycloisomerase: HFP57_08475, HFP57_16195.
Step 3: (S)-5-Oxo-2,5-dihydrofuran-2-acetate <=> 2-Oxo-2,3-dihydrofuran-5-acetate (R06990, EC 5.3.3.4). Catalysed by muconolactone D-isomerase: catC (HFP57_08480).
Step 4: 2-Oxo-2,3-dihydrofuran-5-acetate => 3-Oxoadipate. 2-Oxo-2,3-dihydrofuran-5-acetate + H2O <=> 3-Oxoadipate (R02991, EC 3.1.1.24). Catalysed by 3-oxoadipate enol-lactonase: pcaD (HFP57_08440), HFP57_16145.

## Further reactions
Cyclohexane-1-carboxylate => trans-4-Hydroxycyclohexanecarboxylate. Cyclohexane-1-carboxylate + 2 Reduced ferredoxin + Oxygen + 2 H+ <=> trans-4-Hydroxycyclohexanecarboxylate + 2 Oxidized ferredoxin + H2O (R13327, EC 1.14.15.40). Catalysed by 3-phenylpropionate/trans-cinnamate dioxygenase ferredoxin reductase component: HFP57_08455, HFP57_10600; ferredoxin, 2Fe-2S: HFP57_08570, HFP57_09395, HFP57_16910.
2-Hydroxy-2,4-pentadienoate => 4-Hydroxy-2-oxopentanoate. 2-Hydroxy-2,4-pentadienoate + H2O <=> 4-Hydroxy-2-oxopentanoate (R02601, EC 4.2.1.80). Catalysed by 2-oxopent-4-enoate/cis-2-oxohex-4-enoate hydratase: HFP57_16665.
4-Hydroxy-2-oxopentanoate => Acetaldehyde + Pyruvate. Acetaldehyde + Pyruvate <=> 4-Hydroxy-2-oxopentanoate (R00750, EC 4.1.3.39). Catalysed by 4-hydroxy 2-oxovalerate aldolase: dmpG (HFP57_16675).
Acetaldehyde <=> Acetyl-CoA. Acetaldehyde + CoA + NAD+ <=> Acetyl-CoA + NADH + H+ (R00228, EC 1.2.1.10). Catalysed by acetaldehyde dehydrogenase: HFP57_16670.
2-Hydroxymuconate <=> gamma-Oxalocrotonate (R03966, EC 5.3.2.6). Catalysed by 4-oxalocrotonate tautomerase: HFP57_15835.
2-Maleylacetate => 3-Oxoadipate. 3-Oxoadipate + NAD+ <=> 2-Maleylacetate + NADH + H+ (R02988, EC 1.3.1.32). Catalysed by maleylacetate reductase: HFP57_08555, HFP57_16230, HFP57_16480.
3-Oxoadipate => 3-Oxoadipyl-CoA. Succinyl-CoA + 3-Oxoadipate <=> Succinate + 3-Oxoadipyl-CoA (R02990, EC 2.8.3.6). Catalysed by 3-oxoadipate CoA-transferase, alpha subunit: HFP57_07735; 3-oxoadipate CoA-transferase, beta subunit: HFP57_07740.
3-Oxoadipyl-CoA => Succinyl-CoA + Acetyl-CoA. Succinyl-CoA + Acetyl-CoA <=> CoA + 3-Oxoadipyl-CoA (R00829, EC 2.3.1.16, 2.3.1.174). Catalysed by acetyl-CoA acyltransferase: HFP57_00840, HFP57_10635, HFP57_17700; 3-oxoadipyl-CoA thiolase: pcaF (HFP57_16235).
2-Maleylacetate => 3-Oxoadipate. 3-Oxoadipate + NADP+ <=> 2-Maleylacetate + NADPH + H+ (R02989, EC 1.3.1.32). Catalysed by maleylacetate reductase: HFP57_08555, HFP57_16230, HFP57_16480.
2-Carboxy-2,5-dihydro-5-oxofuran-2-acetate <=> 2-Oxo-2,3-dihydrofuran-5-acetate. 2-Carboxy-2,5-dihydro-5-oxofuran-2-acetate <=> 2-Oxo-2,3-dihydrofuran-5-acetate + CO2 (R03470, EC 4.1.1.44). Catalysed by 4-carboxymuconolactone decarboxylase: HFP57_16150.
Parapyruvate => Pyruvate. Parapyruvate <=> 2 Pyruvate (R00008, EC 4.1.3.17). Catalysed by 4-hydroxy-4-methyl-2-oxoglutarate aldolase: HFP57_16120.
Pimeloyl-CoA => 6-Carboxyhex-2-enoyl-CoA. Pimeloyl-CoA + NAD+ <=> 6-Carboxyhex-2-enoyl-CoA + NADH + H+ (R05311, EC 1.3.1.62). Catalysed by pimeloyl-CoA dehydrogenase large subunit: HFP57_06795; pimeloyl-CoA dehydrogenase small subunit: HFP57_06790.
3-Hydroxypimeloyl-CoA => 3-Oxopimeloyl-CoA. 3-Hydroxypimeloyl-CoA + NAD+ <=> 3-Oxopimeloyl-CoA + NADH + H+ (R05305, EC 1.1.1.35). Catalysed by 3-hydroxyacyl-CoA dehydrogenase: HFP57_14650.
3-Oxopimeloyl-CoA => Glutaryl-CoA. 3-Oxopimeloyl-CoA + CoA <=> Glutaryl-CoA + Acetyl-CoA (R05586, EC 2.3.1.16). Catalysed by acetyl-CoA acyltransferase: HFP57_00840, HFP57_10635, HFP57_17700.
Glutaryl-CoA => Crotonoyl-CoA. Glutaryl-CoA + Electron-transferring flavoprotein <=> Crotonoyl-CoA + Reduced electron-transferring flavoprotein + CO2 (R02488, EC 1.3.8.6). Catalysed by glutaryl-CoA dehydrogenase: HFP57_14685.
Crotonoyl-CoA => (S)-3-Hydroxybutanoyl-CoA. (S)-3-Hydroxybutanoyl-CoA <=> Crotonoyl-CoA + H2O (R03026, EC 4.2.1.17). Catalysed by enoyl-CoA hydratase: HFP57_05730.
(S)-3-Hydroxybutanoyl-CoA => Acetoacetyl-CoA. (S)-3-Hydroxybutanoyl-CoA + NADP+ <=> Acetoacetyl-CoA + NADPH + H+ (R01976, EC 1.1.1.157). Catalysed by 3-hydroxybutyryl-CoA dehydrogenase: HFP57_11245.
Acetoacetyl-CoA => Acetyl-CoA. 2 Acetyl-CoA <=> CoA + Acetoacetyl-CoA (R00238, EC 2.3.1.16, 2.3.1.9). Catalysed by acetyl-CoA C-acetyltransferase: HFP57_02395, HFP57_02450, HFP57_05920, HFP57_14395, HFP57_14690; acetyl-CoA acyltransferase: HFP57_00840, HFP57_10635, HFP57_17700.
4-Carboxy-4-hydroxy-2-oxoadipate <=> Oxaloacetate + Pyruvate (R00350, EC 4.1.3.17). Catalysed by 4-hydroxy-4-methyl-2-oxoglutarate aldolase: HFP57_16120.

## Modules complete in this genome
Catechol ortho-cleavage, catechol => 3-oxoadipate (M00568)
